# RNA processing > pre-mRNA splicing > U12-type-intron-specific minor spliceosome > U11/U12 small nuclear ribonucleoprotein particle (snRNP)

Organism: Marchantia polymorpha
Source: MapMan bin assignment (PLAZA 5.0)

RNA processing > pre-mRNA splicing > U12-type-intron-specific minor spliceosome > U11/U12 small nuclear ribonucleoprotein particle (snRNP) > protein factor (U11/U12-20K) (1):
- Mapoly0054s0011

RNA processing > pre-mRNA splicing > U12-type-intron-specific minor spliceosome > U11/U12 small nuclear ribonucleoprotein particle (snRNP) > protein factor (U11/U12-25K) (1):
- Mapoly0095s0017

RNA processing > pre-mRNA splicing > U12-type-intron-specific minor spliceosome > U11/U12 small nuclear ribonucleoprotein particle (snRNP) > RNA chaperone (U11/U12-31K) (1):
- Mapoly0003s0234

RNA processing > pre-mRNA splicing > U12-type-intron-specific minor spliceosome > U11/U12 small nuclear ribonucleoprotein particle (snRNP) > protein factor (U11/U12-65K) (1):
Mapoly0054s0019

Identifier: 16.2.4.2
Parent bin: RNA processing > pre-mRNA splicing > U12-type-intron-specific minor spliceosome
Child terms with annotated genes: RNA processing > pre-mRNA splicing > U12-type-intron-specific minor spliceosome > U11/U12 small nuclear ribonucleoprotein particle (snRNP) > protein factor (U11/U12-20K) (1); RNA processing > pre-mRNA splicing > U12-type-intron-specific minor spliceosome > U11/U12 small nuclear ribonucleoprotein particle (snRNP) > protein factor (U11/U12-25K) (1); RNA processing > pre-mRNA splicing > U12-type-intron-specific minor spliceosome > U11/U12 small nuclear ribonucleoprotein particle (snRNP) > RNA chaperone (U11/U12-31K) (1); RNA processing > pre-mRNA splicing > U12-type-intron-specific minor spliceosome > U11/U12 small nuclear ribonucleoprotein particle (snRNP) > protein factor (U11/U12-65K) (1)
